# Ether lipid metabolism - Idiomarina loihiensis GSL 199
KEGG pathway ili00565
Organism: Idiomarina loihiensis GSL 199 (Prokaryotes > Bacteria > other Gammaproteobacteria > Idiomarina)
The steps and any description are KEGG's general ones. This genome's genes are matched to them by orthology.
Class: Metabolism > Lipid metabolism

Reactions:
* O-1-Alk-1-enyl-2-acyl-sn-glycero-3-phosphoethanolamine => 1-(1-Alkenyl)-sn-glycero-3-phosphoethanolamine. O-1-Alk-1-enyl-2-acyl-sn-glycero-3-phosphoethanolamine + H2O <=> 1-(1-Alkenyl)-sn-glycero-3-phosphoethanolamine + Carboxylate (R07379, EC 3.1.1.4). Catalysed by phospholipase A1/A2: K734_12525.
* O-1-Alk-1-enyl-2-acyl-sn-glycero-3-phosphoethanolamine => 1-Alkenyl-2-acylglycerol. O-1-Alk-1-enyl-2-acyl-sn-glycero-3-phosphoethanolamine + H2O <=> 1-Alkenyl-2-acylglycerol + Ethanolamine phosphate (R07381, EC 3.1.4.3). Catalysed by phospholipase C: K734_13055.
* 1-Radyl-2-acyl-sn-glycero-3-phosphocholine => 1-Organyl-2-lyso-sn-glycero-3-phosphocholine. 1-Radyl-2-acyl-sn-glycero-3-phosphocholine + H2O <=> 1-Organyl-2-lyso-sn-glycero-3-phosphocholine + Carboxylate (R07387, EC 3.1.1.4). Catalysed by phospholipase A1/A2: K734_12525.
